Organism: Candidatus Sulfurimonas marisnigri. Proteins placed by automatic annotation (unreviewed entries).

Member: dTDP-4-dehydrorhamnose 3,5-epimerase (EC 5.1.3.13). Genes: rfbC (HUE87_09310, A0A7S7RPZ2)
  dTDP-4-dehydro-6-deoxy-alpha-D-glucose = dTDP-4-dehydro-beta-L-rhamnose [RHEA:16969]
Member: dTDP-4-dehydrorhamnose reductase (EC 1.1.1.133). Genes: HUE87_09240 (A0A7S7RQ42)
  dTDP-beta-L-rhamnose + NADP(+) = dTDP-4-dehydro-beta-L-rhamnose + NADPH + H(+) [RHEA:21796]

Pathway: dTDP-L-rhamnose biosynthesis (carbohydrate biosynthesis) in Candidatus Sulfurimonas marisnigri.
